NAD(+) biosynthesis in Lichenibacterium ramalinae

Class: Cofactor biosynthesis. Proteins placed by automatic annotation (unreviewed entries).

Sub-pathway: nicotinate D-ribonucleotide from nicotinate
Step 1 of 1: nicotinate phosphoribosyltransferase (EC 6.3.4.21). Genes: pncB (D3272_19590, A0A4Q2RCT0)
  5-phospho-alpha-D-ribose 1-diphosphate + nicotinate + ATP + H2O = nicotinate beta-D-ribonucleotide + ADP + phosphate + diphosphate [RHEA:36163]

Sub-pathway: deamido-NAD(+) from nicotinate D-ribonucleotide
Step 1 of 1: nicotinate-nucleotide adenylyltransferase (EC 2.7.7.18). Genes: nadD (D3272_02515, A0A4Q2RK64)
  nicotinate beta-D-ribonucleotide + ATP + H(+) = deamido-NAD(+) + diphosphate [RHEA:22860]

Sub-pathway: NAD(+) from deamido-NAD(+) (L-Gln route)
Step 1 of 1: NAD(+) synthase (glutamine-hydrolyzing) (EC 6.3.5.1). Genes: nadE (D3272_16095, A0A4V1RIF8)
  deamido-NAD(+) + L-glutamine + ATP + H2O = L-glutamate + AMP + diphosphate + NAD(+) + H(+) [RHEA:24384]
